# Acylcarnitine (2E)-non-2-enedioylcarnitine (SMP0123428, PW124884)

Organism: Homo sapiens
Category: Metabolic

## Summary
(2E)-non-2-enedioylcarnitine is an acylcarnitine. The general role of acylcarnitines is to transport acyl-groups, organic acids and fatty acids, from the cytoplasm into the mitochondria so that they can be broken down to produce energy. As part of this process, (2E)-non-2-enedioic acid is first transported into the cell via the long-chain fatty acid transport protein 1 (FATP1). Once inside the cell it undergoes a reaction to form an acyl-CoA derivative called (2E)-non-2-enedioyl-CoA. This reaction is facilitated by the long-chain fatty-acid CoA ligase 1 protein, which adds a CoA moiety to appropriate acyl groups. Many acyl-CoA groups will then further react with other zwitterionic compounds such as carnitine (to form acylcarnitines) and amino acids (to form acyl amides). The carnitine needed to form acylcarnitines inside the cell is transported into the cell by the organic cation/carnitine transporter 2. In forming an acylcarnitine derivative, (2E)-non-2-enedioyl-CoA reacts with L-carnitine to form (2E)-non-2-enedioylcarnitine. This reaction is catalyzed by carnitine O-palmitoyltransferase. This enzyme resides in the mitochondrial outer membrane. While this reaction takes place, the (2E)-non-2-enedioylcarnitine is moved into the mitochondrial intermembrane space. Following the reaction, the newly synthesized acylcarnitine is transported into the mitochondrial matrix by a mitochondrial carnitine/acylcarnitine carrier protein found in the mitochondrial inner membrane. Once in the matrix, (2E)-non-2-enedioylcarnitine can react with the carnitine O-palmitoyltransferase 2 enzyme found in the mitochondrial inner membrane to once again form (2E)-non-2-enedioyl-CoA and L-carnitine. (2E)-non-2-enedioyl-CoA then enters into the mitochondrial beta-oxidation pathway to form aceytl-CoA. Acetyl-CoA can go on to enter the TCA cycle, or it can react with L-carnitine to form L-acetylcarnitine in a reaction catalyzed by Carnitine O-acetyltransferase. This reaction can occur in both directions, and L-acetylcarnitine and CoA can react to form acetyl-CoA and L-carnitine in certain circumstances. Finally, acetyl-CoA in the cytosol can be catalyzed by acetyl-CoA carboxylase 1 to form malonyl-CoA, which inhibits the action of carnitine O-palmitoyltransferase 1, thereby preventing (2E)-non-2-enedioylcarnitine from forming and thereby preventing it from being transported into the mitochondria.

## Reactions among these elements
1. Malonyl-CoA => Acetyl-CoA + Carbon dioxide; catalysed by Malonyl-CoA decarboxylase, mitochondrial (MLYCD)
2. Acetyl-CoA + L-Carnitine <=> L-Acetylcarnitine + Coenzyme A; catalysed by Carnitine O-acetyltransferase (CRAT)
3. L-Acetylcarnitine + L-Carnitine => Acetyl-CoA + Coenzyme A; catalysed by Carnitine O-acetyltransferase (CRAT)
4. Acetyl-CoA => Malonyl-CoA; catalysed by Acetyl-CoA carboxylase 1 (ACACA)

## Proteins
Carnitine O-palmitoyltransferase 1, liver isoform (CPT1A, P50416); Long-chain fatty acid transport protein 1 (SLC27A1, Q6PCB7); Mitochondrial carnitine/acylcarnitine carrier protein (SLC25A20, O43772); Long-chain-fatty-acid--CoA ligase 1 (ACSL1, P33121); Acetyl-CoA carboxylase 1 (ACACA, Q13085); Malonyl-CoA decarboxylase, mitochondrial (MLYCD, O95822); Carnitine O-palmitoyltransferase 2, mitochondrial (CPT2, P23786); Carnitine O-acetyltransferase (CRAT, P43155); Transporter

## Genes in the diagram
SLC22A5

## Compounds and other labels in the diagram
Acetyl-CoA; Adenosine monophosphate; Adenosine triphosphate; Biotin; Carbon dioxide; Coenzyme A; Fatty Acids; L-Acetylcarnitine; L-Carnitine; Magnesium; Malonyl-CoA; Manganese; Pyrophosphate

## References
PMID 1607358, PMID 8584017, PMID 14702039, PMID 12189492, PMID 7892212